Pathway: Neurotrophin signaling pathway - Bos javanicus (banteng)
KEGG pathway bjv04722
Organism: Bos javanicus (banteng) (Eukaryotes > Animals > Mammals > Artiodactyla)
The steps and any description are KEGG's general ones. This genome's genes are matched to them by orthology.
Only part of this genome's gene assignments is listed here.
Class: Organismal Systems > Nervous system

[Interactions and regulation (reference wiring, genes placed by orthology)]
CRKL/CRK binds RAPGEF1.
BRAF activates MAP2K1/MAP2K2.
MAP2K1/MAP2K2 activates MAPK1/MAPK3 by phosphorylation.
MAPK1/MAPK3 activates RPS6KA1 group (RPS6KA1, RPS6KA3, RPS6KA6, RPS6KA2) by phosphorylation.
MAPK1/MAPK3 inhibits KRAS/NRAS by phosphorylation.
KRAS/NRAS activates RAF1/BRAF and PIK3R1 group (PIK3R1, PIK3R3, PIK3R2, PIK3CD, PIK3CA, PIK3CB).
KRAS/NRAS indirectly activates MAP3K3.
KRAS/NRAS indirectly activates MAPK14 group (MAPK14, MAPK13, MAPK12, MAPK11) by phosphorylation.
RAF1/BRAF activates MAP2K1/MAP2K2 by phosphorylation.
MAPK14 group activates MAPKAPK2 by phosphorylation.
MAPKAPK2 activates ATF4.
ATF4 induces expression of BCL2.
PIK3R1 group activates AKT3/AKT2/AKT1 and PDPK1 via Phosphatidylinositol-3,4,5-trisphosphate.
PDPK1 activates AKT3/AKT2/AKT1.
AKT3/AKT2/AKT1 indirectly phosphorylates NFKBIB/NFKBIA.
AKT3/AKT2/AKT1 inhibits FOXO3, BAD and GSK3B by phosphorylation.
FOXO3 induces expression of FASLG.
NFKBIB/NFKBIA dissociates from NFKB1/RELA.
RPS6KA1 group activates ATF4 by phosphorylation.
RPS6KA1 group inhibits KRAS/NRAS by phosphorylation.
MAPK7 activates RPS6KA1 group by phosphorylation.
NGF activates NTRK1 and NGFR by binding.
NTRK1 activates SH2B3/SH2B1, SHC1 group (SHC1, SHC2, SHC3, SHC4) and IRS1 by phosphorylation.
NTRK1 binds GRB2 and ABL1.
NTRK1 activates PLCG1/PLCG2.
SH2B3/SH2B1 binds GRB2.
GRB2 binds SOS2/SOS1 and PTPN11.
PTPN11 binds PIK3R1 group.
SOS2/SOS1 activates KRAS/NRAS.
IRS1 activates PIK3R1 group.
SHC1 group binds GAB1 and GRB2.
GAB1 binds PIK3R1 group.
PLCG1/PLCG2 activates PRKCD via Diacylglycerol.
PLCG1/PLCG2 activates 133233461 [CALM] via Calcium cation.
133233461 [CALM] activates CAMK2G group (CAMK2G, CAMK2B, CAMK2D, CAMK2A).
CAMK2G group indirectly activates ATF4.
PRKCD activates MAP2K1/MAP2K2.
NGFR binds ARHGDIA/ARHGDIG/133255006 [ARHGDI], PRDM4, MAGED1, TRAF6/133256875 [TRAF6], RIPK2, IRAK4/133235143 [IRAK2] and SORT1.
NGFR inhibits RHOA.
NGFR activates CDC42.
NGFR inhibits PIK3R1 group via N-Acylsphingosine.
ARHGDIA/ARHGDIG/133255006 [ARHGDI] activates RHOA.
TRAF6/133256875 [TRAF6] activates MAPK8/MAPK10/MAPK9.
MAPK8/MAPK10/MAPK9 activates JUN and TP53.
TP53 activates BAX.
CDC42 activates MAP3K5.
MAP3K5 activates MAP2K7.
MAP2K7 activates MAPK8/MAPK10/MAPK9.
BDNF activates NTRK2 and NGFR by binding.
NTRK2 activates SH2B3/SH2B1, SHC1 group and IRS1 by phosphorylation.
NTRK2 binds GRB2 and ABL1.
NTRK2 activates PLCG1/PLCG2.
NTF4 activates NTRK2 and NGFR by binding.
NTF3 activates NTRK1, NTRK2, NTRK3 and NGFR by binding.
NTRK3 activates SH2B3/SH2B1, SHC1 group and IRS1 by phosphorylation.
NTRK3 binds GRB2 and ABL1.
NTRK3 activates PLCG1/PLCG2.
TP73 inhibits TP53.
The complex of IRAK4/133235143 [IRAK2] + TRAF6/133256875 [TRAF6] indirectly activates IKBKB.
IKBKB phosphorylates NFKBIB/NFKBIA.

[Genes]
PIK3CD (133227815): phosphatidylinositol-4,5-bisphosphate 3-kinase catalytic subunit alpha/beta/delta [K00922; EC 2.7.1.153]
PIK3CA (133246704): phosphatidylinositol-4,5-bisphosphate 3-kinase catalytic subunit alpha/beta/delta [K00922; EC 2.7.1.153]
PIK3CB (133249688): phosphatidylinositol-4,5-bisphosphate 3-kinase catalytic subunit alpha/beta/delta [K00922; EC 2.7.1.153]
PLCG1 (133259725): phosphatidylinositol phospholipase C, gamma-1 [K01116; EC 3.1.4.11]
BAD (133241390): Bcl-2-antagonist of cell death [K02158]
BAX (133230911): apoptosis regulator BAX [K02159]
BCL2 (133237830): apoptosis regulator Bcl-2 [K02161]
133233461: calmodulin-alpha-like [K02183]
NFKB1 (133249306): nuclear factor NF-kappa-B p105 subunit [K02580]
NFKBIB (133230560): NF-kappa-B inhibitor beta [K02581]
NGF (133243387): nerve growth factor, beta [K02582]
NGFR (133232258): tumor necrosis factor receptor superfamily member 16 [K02583]
PIK3R1 (133233505): phosphoinositide-3-kinase regulatory subunit alpha/beta/delta [K02649]
PIK3R3 (133244661): phosphoinositide-3-kinase regulatory subunit alpha/beta/delta [K02649]
PIK3R2 (133250392): phosphoinositide-3-kinase regulatory subunit alpha/beta/delta [K02649]
GSK3B (133237455): glycogen synthase kinase 3 beta [K03083; EC 2.7.11.26]
SOS2 (133255258): son of sevenless [K03099]
SOS1 (133256909): son of sevenless [K03099]
TRAF6 (133226980): TNF receptor-associated factor 6 [K03175; EC 2.3.2.27]
133256875: TNF receptor-associated factor 6 [K03175; EC 2.3.2.27]
NTRK1 (133239288): neurotrophic tyrosine kinase receptor type 1 [K03176; EC 2.7.10.1]
BDNF (133226908): brain-derived neurotrophic factor [K04355]
NTF3 (133248272): neurotrophin 3 [K04356]
NTRK2 (133252980): neurotrophic tyrosine kinase receptor type 2 [K04360; EC 2.7.10.1]
GRB2 (133232885): growth factor receptor-bound protein 2 [K04364]
BRAF (133246503): B-Raf proto-oncogene serine/threonine-protein kinase [K04365; EC 2.7.11.1]
RAF1 (133235543): RAF proto-oncogene serine/threonine-protein kinase [K04366; EC 2.7.11.1]
MAP2K1 (133255661): mitogen-activated protein kinase kinase 1 [K04368; EC 2.7.12.2]
MAP2K2 (133250870): mitogen-activated protein kinase kinase 2 [K04369; EC 2.7.12.2]
MAPK1 (133229177): mitogen-activated protein kinase 1/3 [K04371; EC 2.7.11.24]
MAPK3 (133238450): mitogen-activated protein kinase 1/3 [K04371; EC 2.7.11.24]
RPS6KA1 (133232546): ribosomal protein S6 kinase alpha-1/2/3/6 [K04373; EC 2.7.11.1]
RPS6KA3 (133242046): ribosomal protein S6 kinase alpha-1/2/3/6 [K04373; EC 2.7.11.1]
RPS6KA6 (133243102): ribosomal protein S6 kinase alpha-1/2/3/6 [K04373; EC 2.7.11.1]
RPS6KA2 (133254293): ribosomal protein S6 kinase alpha-1/2/3/6 [K04373; EC 2.7.11.1]
ATF4 (133248413): cyclic AMP-dependent transcription factor ATF-4 [K04374]
FASLG (133227752): tumor necrosis factor ligand superfamily member 6 [K04389]
CDC42 (133233811): cell division control protein 42 [K04393]
MAP3K3 (133232627): mitogen-activated protein kinase kinase kinase 3 [K04421; EC 2.7.11.25]
MAP3K5 (133254071): mitogen-activated protein kinase kinase kinase 5 [K04426; EC 2.7.11.25]
MAP2K7 (133250747): mitogen-activated protein kinase kinase 7 [K04431; EC 2.7.12.2]
CRKL (133229190): C-crk adapter molecule crk [K04438]
CRK (133231904): C-crk adapter molecule crk [K04438]
MAPK8 (133240572): mitogen-activated protein kinase 8/9/10 (c-Jun N-terminal kinase) [K04440; EC 2.7.11.24]
MAPK10 (133249809): mitogen-activated protein kinase 8/9/10 (c-Jun N-terminal kinase) [K04440; EC 2.7.11.24]
MAPK9 (133250268): mitogen-activated protein kinase 8/9/10 (c-Jun N-terminal kinase) [K04440; EC 2.7.11.24]
MAPK14 (133236154): p38 MAP kinase [K04441; EC 2.7.11.24]
MAPK13 (133236156): p38 MAP kinase [K04441; EC 2.7.11.24]
MAPK12 (133248575): p38 MAP kinase [K04441; EC 2.7.11.24]
MAPK11 (133248576): p38 MAP kinase [K04441; EC 2.7.11.24]
MAPKAPK2 (133227515): mitogen-activated protein kinase-activated protein kinase 2 [K04443; EC 2.7.11.1]
JUN (133244514): transcription factor AP-1 [K04448]
TP53 (133231389): tumor protein p53 [K04451]
AKT3 (133227689): RAC serine/threonine-protein kinase [K04456; EC 2.7.11.1]
AKT2 (133230605): RAC serine/threonine-protein kinase [K04456; EC 2.7.11.1]
AKT1 (133234666): RAC serine/threonine-protein kinase [K04456; EC 2.7.11.1]
MAPK7 (133232150): mitogen-activated protein kinase 7 [K04464; EC 2.7.11.24]
PSEN1 (133254934): presenilin 1 [K04505; EC 3.4.23.-]
RHOA (133235749): Ras homolog gene family, member A [K04513]
CAMK2G (133240489): calcium/calmodulin-dependent protein kinase (CaM kinase) II [K04515; EC 2.7.11.17]
CAMK2B (133246298): calcium/calmodulin-dependent protein kinase (CaM kinase) II [K04515; EC 2.7.11.17]
CAMK2D (133249236): calcium/calmodulin-dependent protein kinase (CaM kinase) II [K04515; EC 2.7.11.17]
CAMK2A (133251484): calcium/calmodulin-dependent protein kinase (CaM kinase) II [K04515; EC 2.7.11.17]
PSEN2 (133227656): presenilin 2 [K04522; EC 3.4.23.-]
133235143: interleukin-1 receptor-associated kinase 2 [K04731; EC 2.7.11.1]
IRAK4 (133247508): interleukin-1 receptor-associated kinase 4 [K04733; EC 2.7.11.1]
NFKBIA (133233948): NF-kappa-B inhibitor alpha [K04734]
RELA (133241457): transcription factor p65 [K04735]
NTRK3 (133234141): neurotrophic tyrosine kinase, receptor type 3 [K05101; EC 2.7.10.1]
PLCG2 (133229919): phosphatidylinositol phospholipase C, gamma-2 [K05859; EC 3.1.4.11]
PRKCD (133235316): novel protein kinase C delta type [K06068; EC 2.7.11.13]
PDPK1 (133238131): 3-phosphoinositide dependent protein kinase-1 [K06276; EC 2.7.11.1]
RAPGEF1 (133257668): Rap guanine nucleotide exchange factor 1 [K06277]
SHC1 (133239926): SHC-transforming protein 1 [K06279]
ABL1 (133257649): abelson tyrosine-protein kinase 1 [K06619; EC 2.7.10.2]
YWHAE (133231355): 14-3-3 protein epsilon [K06630]
IKBKB (133240049): inhibitor of nuclear factor kappa-B kinase subunit beta [K07209; EC 2.7.11.10]
PTPN11 (133228911): tyrosine-protein phosphatase non-receptor type 11 [K07293; EC 3.1.3.48]
KRAS (133248006): GTPase KRas [K07827]
NRAS (133243503): GTPase NRas [K07828]
RIPK2 (133260747): receptor-interacting serine/threonine-protein kinase 2 [K08846; EC 2.7.11.1]
FOXO3 (133253864): forkhead box protein O3 [K09408]
GAB1 (133228562): GRB2-associated-binding protein 1 [K09593]
TP73 (133227894): tumor protein p73 [K10148]
SORT1 (133244162): sortilin [K12388]
NTF4 (133230910): neurotrophin 4 [K12457]
SH2B3 (133228834): SH2B adaptor protein 1/3 [K12459]
SH2B1 (133238433): SH2B adaptor protein 1/3 [K12459]
ARHGDIA (133232748): Rho GDP-dissociation inhibitor [K12462]
ARHGDIG (133238026): Rho GDP-dissociation inhibitor [K12462]
133255006: Rho GDP-dissociation inhibitor [K12462]
PRDM4 (133247863): PR domain zinc finger protein 4 [K12463; EC 2.1.1.-]
MAGED1 (133243340): melanoma-associated antigen D1 [K12464]
IRS1 (133229939): insulin receptor substrate 1 [K16172]
SHC2 (133251159): SHC-transforming protein 2 [K17447]
SHC3 (133253079): SHC-transforming protein 3 [K17448]
SHC4 (133254685): SHC-transforming protein 4 [K17449]
